MapMan bin: Nucleotide metabolism > deoxynucleotides > catabolism
Species: Amborella trichopoda
Database: MapMan bin assignment (PLAZA 5.0)
Identifier: 6.3.3
Parent bin: Nucleotide metabolism > deoxynucleotides
Child terms with annotated genes: Nucleotide metabolism > deoxynucleotides > catabolism > dCMP deaminase (1); Nucleotide metabolism > deoxynucleotides > catabolism > deoxyuridine triphosphatase (DUT) (1); Nucleotide metabolism > deoxynucleotides > catabolism > deoxyguanidine triphosphatase (VEN4) (1)

Nucleotide metabolism > deoxynucleotides > catabolism > dCMP deaminase (1):
ATR0561G278

Nucleotide metabolism > deoxynucleotides > catabolism > deoxyuridine triphosphatase (DUT) (1):
ATR0124G052

Nucleotide metabolism > deoxynucleotides > catabolism > deoxyguanidine triphosphatase (VEN4) (1):
- ATR0730G138
